Chorismate biosynthesis in Aeromicrobium phoceense

Class: Metabolic intermediate biosynthesis. Proteins placed by automatic annotation (unreviewed entries).

Sub-pathway: chorismate from D-erythrose 4-phosphate and phosphoenolpyruvate
Step 1 of 7: 3-deoxy-7-phosphoheptulonate synthase (EC 2.5.1.54). Genes: H1W00_15860 (A0A838XS98)
  D-erythrose 4-phosphate + phosphoenolpyruvate + H2O = 7-phospho-2-dehydro-3-deoxy-D-arabino-heptonate + phosphate [RHEA:14717]
Step 2 of 7: 3-dehydroquinate synthase (EC 4.2.3.4). Genes: aroB (H1W00_12500, A0A838XJX4)
  7-phospho-2-dehydro-3-deoxy-D-arabino-heptonate = 3-dehydroquinate + phosphate [RHEA:21968]
Step 3 of 7: 3-dehydroquinate dehydratase (EC 4.2.1.10). Genes: aroQ (H1W00_02530, A0A838XFA1)
  3-dehydroquinate = 3-dehydroshikimate + H2O [RHEA:21096]
Step 5 of 7: shikimate kinase (EC 2.7.1.71). Genes: aroK (H1W00_12505, A0A838XGW2)
  shikimate + ATP = 3-phosphoshikimate + ADP + H(+) [RHEA:13121]
Step 6 of 7: 3-phosphoshikimate 1-carboxyvinyltransferase (EC 2.5.1.19). Genes: aroA (H1W00_14510, A0A838XGL4)
  3-phosphoshikimate + phosphoenolpyruvate = 5-O-(1-carboxyvinyl)-3-phosphoshikimate + phosphate [RHEA:21256]
